Pathway: Nucleotide excision repair - Elusimicrobium posterum
KEGG pathway epm03420
Organism: Elusimicrobium posterum (Prokaryotes > Bacteria > Elusimicrobiota > Elusimicrobium)
Derived from the reference map by orthology, which does not show that the pathway is active here.
Only part of this genome's gene assignments is listed here.
Class: Genetic Information Processing > Replication and repair

Nucleotide excision repair (NER) is a mechanism to recognize and repair bulky DNA damage caused by compounds, environmental carcinogens, and exposure to UV-light. In humans hereditary defects in the NER pathway are linked to at least three diseases: xeroderma pigmentosum (XP), Cockayne syndrome (CS), and trichothiodystrophy (TTD). The repair of damaged DNA involves at least 30 polypeptides within two different sub-pathways of NER known as transcription-coupled repair (TCR-NER) and global genome repair (GGR-NER). TCR refers to the expedited repair of lesions located in the actively transcribed strand of genes by RNA polymerase II (RNAP II). In GGR-NER the first step of damage recognition involves XPC-hHR23B complex together with XPE complex (in prokaryotes, uvrAB complex). The following steps of GGR-NER and TCR-NER are similar.

## Genes
- Dip510_000187: DNA helicase-2/ATP-dependent DNA helicase PcrA [K03657; EC 5.6.2.4]
